Complex: Predicted complex FAM216A-FOXJ2-MAGEA10-NCOA2 and others
Organism: Homo sapiens
Complex Portal accession: CPX-23941

Components:
1. MAGEA10 (Melanoma-associated antigen 10, UniProt P43363)
2. NCOA2 (Nuclear receptor coactivator 2, UniProt Q15596)
3. QSER1 (Glutamine and serine-rich protein 1, UniProt Q2KHR3)
4. FAM216A (Protein FAM216A, UniProt Q8WUB2)
5. FOXJ2 (Forkhead box protein J2, UniProt Q9P0K8)

hu.MAP: huMAP3_02145.1
Evidence: machine learning method evidence used in automatic assertion (ECO:0008004)